Organism: Luteibacter rhizovicinus. Proteins placed by automatic annotation (unreviewed entries).

Sub-pathway: 7,8-dihydroneopterin triphosphate from GTP
Step 1 of 1: GTP cyclohydrolase I (EC 3.5.4.16). Genes: folE (EC912_102420, A0A4R3YU35), folE2 (EC912_101149, A0A4R3Z028)
  GTP + H2O = 7,8-dihydroneopterin 3'-triphosphate + formate + H(+) [RHEA:17473]

Pathway: 7,8-dihydroneopterin triphosphate biosynthesis (cofactor biosynthesis) in Luteibacter rhizovicinus.
